Pyridoxal 5'-phosphate salvage in Halomonas nitroreducens

Class: Cofactor metabolism. Proteins placed by automatic annotation (unreviewed entries).

Sub-pathway: pyridoxal 5'-phosphate from pyridoxine 5'-phosphate
Step 1 of 1: pyridoxal 5'-phosphate synthase (EC 1.4.3.5). Genes: pdxH (EKG36_07820, A0A3S0I8J9)
  pyridoxine 5'-phosphate + O2 = pyridoxal 5'-phosphate + H2O2 [RHEA:15149]
  pyridoxamine 5'-phosphate + O2 + H2O = pyridoxal 5'-phosphate + H2O2 + NH4(+) [RHEA:15817]
